One subsystem of EMBL GEMs Mycobacterium salmoniphilum D16Q15, a genome-scale metabolic model of Mycobacterium salmoniphilum D16Q15: 10 reactions and 2 genes.
The model file names no subsystems; reactions are grouped by the subsystem or pathway that their identifiers have in BiGG, VMH, KEGG or MetaCyc, so a group may be only a fragment of its pathway.

- 3 H+ + (S)-Methylmalonyl-CoA + 2 Nicotinamide adenine dinucleotide phosphate - reduced + Arachidic acid => CO2 + Coenzyme A + H2O + 2 Nicotinamide adenine dinucleotide phosphate + Methyl behenic acid in the cytosol. FASm220, encoded by WP_078326763.1.
- 3 H+ + (S)-Methylmalonyl-CoA + 2 Nicotinamide adenine dinucleotide phosphate - reduced + Methyl behenic acid => CO2 + Coenzyme A + H2O + 2 Nicotinamide adenine dinucleotide phosphate + Dimethyl lignoceric acid in the cytosol. FASm240, encoded by WP_078326763.1.
- 3 H+ + (S)-Methylmalonyl-CoA + 2 Nicotinamide adenine dinucleotide phosphate - reduced + Dimethyl lignoceric acid => CO2 + Coenzyme A + H2O + 2 Nicotinamide adenine dinucleotide phosphate + Tri-methyl hexacosanoate in the cytosol. FASm260, encoded by WP_078326763.1.
- 3 H+ + (S)-Methylmalonyl-CoA + 2 Nicotinamide adenine dinucleotide phosphate - reduced + Tri-methyl hexacosanoate => CO2 + Coenzyme A + H2O + 2 Nicotinamide adenine dinucleotide phosphate + Tetra-methyl octacosanoate in the cytosol. FASm280, encoded by WP_078326763.1.
- 2 H+ + 2 Tetra-methyl octacosanoate + Phthiocerol A => 2 H2O + Phthiocerol dimycocerosate A (Mtb) in the cytosol. PDIMAS, encoded by WP_078324879.1.
- Acyl carrier protein + Arachidyl coenzyme A <=> Coenzyme A + Eicosanoyl-ACP (n-C20:0) in the cytosol. ARACHTA, no gene assigned.
- 14 H+ + 2 Malonyl-CoA + 2 (S)-Methylmalonyl-CoA + 10 Nicotinamide adenine dinucleotide phosphate - reduced + Eicosanoyl-ACP (n-C20:0) => 2 CO2 + 4 Coenzyme A + 5 H2O + 10 Nicotinamide adenine dinucleotide phosphate + Phthiocerol precursor bound ACP in the cytosol. PREPTHS, no gene assigned.
- H2O + Phthiocerol precursor bound ACP => Acyl carrier protein + H+ + Phthiocerol precursor in the cytosol. PREPHACPH, no gene assigned.
- H+ + Phthiocerol precursor => CO2 + Phthiodolone in the cytosol. PHTHDLS, no gene assigned.
- S-Adenosyl-L-methionine + Nicotinamide adenine dinucleotide phosphate - reduced + Phthiodolone => S-Adenosyl-L-homocysteine + Nicotinamide adenine dinucleotide phosphate + Phthiocerol A in the cytosol. PHTHS, no gene assigned.

Genes: WP_078326763.1, WP_078324879.1

Subsystem: Membrane Metabolism